Urea degradation in Aspergillus aculeatus ATCC 16872

Class: Nitrogen metabolism. Proteins placed by automatic annotation (unreviewed entries).

Sub-pathway: CO(2) and NH(3) from urea (urease route)
Step 1 of 1: urease (EC 3.5.1.5). Genes: ASPACDRAFT_77826 (A0A1L9WXH4)
  urea + 2 H2O + H(+) = hydrogencarbonate + 2 NH4(+) [RHEA:20557]
